MapMan bin: Solute transport > carrier-mediated transport > nucleoside transporter (ENT)
Species: Tripterygium wilfordii
Database: MapMan bin assignment (PLAZA 5.0)
Identifier: 24.2.16
Parent bin: Solute transport > carrier-mediated transport

Genes assigned to this bin (9):
TWI18G0240, TWI34G0892, TWI36G0441, TWI36G0788, TWI36G1069, TWI36G1728, TWI38G0407, TWI63G0299, TWI63G0829
